A KEGG organism pathway
Organism: Dickeya poaceiphila (Prokaryotes > Bacteria > Enterobacteria > Dickeya)
Derived from the reference map by orthology, which does not show that the pathway is active here.

Reactions
* sn-Glycerol 3-phosphate => 1-Acyl-sn-glycerol 3-phosphate. sn-Glycerol 3-phosphate + Acyl-CoA <=> 1-Acyl-sn-glycerol 3-phosphate + CoA (R00851, EC 2.3.1.15). Catalysed by glycerol-3-phosphate O-acyltransferase: plsB (Dpoa569_003385).
* 1-Acyl-sn-glycerol 3-phosphate => Phosphatidate. Phosphatidate + CoA <=> 1-Acyl-sn-glycerol 3-phosphate + Acyl-CoA (R02241, EC 2.3.1.51). Catalysed by 1-acyl-sn-glycerol-3-phosphate acyltransferase: Dpoa569_003621.
* Glycerol => sn-Glycerol 3-phosphate. ATP + Glycerol <=> ADP + sn-Glycerol 3-phosphate (R00847, EC 2.7.1.30). Catalysed by glycerol kinase: glpK (Dpoa569_000160).
* Acyl phosphate + sn-Glycerol 3-phosphate => 1-Acyl-sn-glycerol 3-phosphate. Acyl phosphate + sn-Glycerol 3-phosphate <=> 1-Acyl-sn-glycerol 3-phosphate + Orthophosphate (R12241, EC 2.3.1.275). Catalysed by acyl phosphate:glycerol-3-phosphate acyltransferase: plsY (Dpoa569_000763).
* 1,2-Diacyl-sn-glycerol => Phosphatidate. ATP + 1,2-Diacyl-sn-glycerol <=> ADP + Phosphatidate (R02240, EC 2.7.1.107). Catalysed by diacylglycerol kinase (ATP): Dpoa569_003384.
* Digalactosyl-diacylglycerol => 1,2-Diacyl-3-beta-D-galactosyl-sn-glycerol. Digalactosyl-diacylglycerol + H2O <=> 1,2-Diacyl-3-beta-D-galactosyl-sn-glycerol + D-Galactose (R04470, EC 3.2.1.22). Catalysed by alpha-galactosidase: Dpoa569_002327.
* D-Glycerate => 2-Phospho-D-glycerate. D-Glycerate + ATP <=> 2-Phospho-D-glycerate + ADP (R08572, EC 2.7.1.165). Catalysed by glycerate 2-kinase: Dpoa569_000782.
* Acyl-[acyl-carrier protein] => Acyl phosphate. Acyl-[acyl-carrier protein] + Orthophosphate <=> Acyl phosphate + Acyl-carrier protein (R12240, EC 2.3.1.274). Catalysed by phosphate acyltransferase: plsX (Dpoa569_001494).

Name of this pathway: Glycerolipid metabolism - Dickeya poaceiphila
KEGG pathway dic00561
Class: Metabolism > Lipid metabolism
